# Cysteine and methionine metabolism - Fructilactobacillus ixorae
KEGG pathway fix00270
Organism: Fructilactobacillus ixorae (Prokaryotes > Bacteria > Bacilli > Fructilactobacillus)
Genes are placed on KEGG's reference pathway by orthology. The organism may not use every step.
Class: Metabolism > Amino acid metabolism

Reactions:
L-Methionine => S-Adenosyl-L-methionine. Orthophosphate + Diphosphate + S-Adenosyl-L-methionine <=> ATP + L-Methionine + H2O (R00177, EC 2.5.1.6). Catalysed by S-adenosylmethionine synthetase: metK (M8332_04165).
5'-Methylthioadenosine => 5-Methylthio-D-ribose. 5'-Methylthioadenosine + H2O <=> Adenine + 5-Methylthio-D-ribose (R01401, EC 3.2.2.9). Catalysed by adenosylhomocysteine nucleosidase: M8332_04460.
L-Aspartate => 4-Phospho-L-aspartate. ATP + L-Aspartate <=> ADP + 4-Phospho-L-aspartate (R00480, EC 2.7.2.4). Catalysed by aspartate kinase: M8332_00270.
4-Phospho-L-aspartate => L-Aspartate 4-semialdehyde. L-Aspartate 4-semialdehyde + Orthophosphate + NADP+ <=> 4-Phospho-L-aspartate + NADPH + H+ (R02291, EC 1.2.1.11). Catalysed by aspartate-semialdehyde dehydrogenase: M8332_00300.
S-Adenosyl-L-homocysteine => S-Ribosyl-L-homocysteine. S-Adenosyl-L-homocysteine + H2O <=> S-Ribosyl-L-homocysteine + Adenine (R00194, EC 3.2.2.9). Catalysed by adenosylhomocysteine nucleosidase: M8332_04460.
L-Homocysteine => L-Methionine. S-Methyl-L-methionine + L-Homocysteine <=> 2 L-Methionine (R11063, EC 2.1.1.10). Catalysed by homocysteine S-methyltransferase: mmuM (M8332_01675).
(S)-2-Aminobutanoate => gamma-L-Glutamyl-L-2-aminobutyrate. ATP + L-Glutamate + (S)-2-Aminobutanoate <=> ADP + Orthophosphate + gamma-L-Glutamyl-L-2-aminobutyrate (R10993, EC 6.3.2.2). Catalysed by glutamate---cysteine ligase: M8332_03125.
Mercaptopyruvate => 3-Mercaptolactate. 3-Mercaptolactate + NAD+ <=> Mercaptopyruvate + NADH + H+ (R03104, EC 1.1.1.27). Catalysed by L-lactate dehydrogenase: M8332_01680, M8332_05330.
3-Phosphonooxypyruvate <=> 3-Phospho-D-glycerate. 3-Phospho-D-glycerate + NAD+ <=> 3-Phosphonooxypyruvate + NADH + H+ (R01513, EC 1.1.1.95). Catalysed by D-3-phosphoglycerate dehydrogenase / 2-oxoglutarate reductase: M8332_04890.
